A KEGG organism pathway
Organism: Citrifermentans bremense (Prokaryotes > Bacteria > Thermodesulfobacteriota > Citrifermentans)
The steps and any description are KEGG's general ones. This genome's genes are matched to them by orthology.

Genes
cysE-1 (GEOBRER4_25090): serine acetyltransferase [K00640; EC 2.3.1.30]

This pathway is Exopolysaccharide biosynthesis - Citrifermentans bremense.
KEGG pathway gbn00543
Class: Metabolism > Glycan biosynthesis and metabolism
